Organism: Sphingomonas koreensis. Proteins placed by automatic annotation (unreviewed entries).

Sub-pathway: UDP from UMP (UMPK route)
Step 1 of 1: UMP kinase (EC 2.7.4.22). Genes: pyrH (BRX40_14320, A0A1L6JD93)
  UMP + ATP = UDP + ADP [RHEA:24400]

Sub-pathway: CTP from UDP
Step 2 of 2: CTP synthase (glutamine hydrolyzing) (EC 6.3.4.2). Genes: pyrG (BRX40_15130, A0A1L6JCD1)
  UTP + L-glutamine + ATP + H2O = CTP + L-glutamate + ADP + phosphate + 2 H(+) [RHEA:26426]
  L-glutamine + H2O = L-glutamate + NH4(+) [RHEA:15889]
  UTP + NH4(+) + ATP = CTP + ADP + phosphate + 2 H(+) [RHEA:16597]

Pathway: CTP biosynthesis via de novo pathway (pyrimidine metabolism) in Sphingomonas koreensis.
